Organism: Certhia brachydactyla. Proteins placed by automatic annotation (unreviewed entries).

Member: trimethyllysine dioxygenase (EC 1.14.11.8). Genes: Tmlhe (CERBRA_R08616, A0A7L1WX62)
  N(6),N(6),N(6)-trimethyl-L-lysine + 2-oxoglutarate + O2 = (3S)-3-hydroxy-N(6),N(6),N(6)-trimethyl-L-lysine + succinate + CO2 [RHEA:14181]
Member: gamma-butyrobetaine dioxygenase (EC 1.14.11.1). Genes: Bbox1 (CERBRA_R15022, A0A7L1WM79)
  4-(trimethylamino)butanoate + 2-oxoglutarate + O2 = carnitine + succinate + CO2 [RHEA:24028]

Pathway: carnitine biosynthesis (amine and polyamine biosynthesis) in Certhia brachydactyla.
